MapMan bin: Protein translocation > mitochondrion > inner mitochondrion membrane TIM translocation system > component Pam16
Species: Capsicum annuum
Database: MapMan bin assignment (PLAZA 5.0)
Identifier: 23.2.3.1
Parent bin: Protein translocation > mitochondrion > inner mitochondrion membrane TIM translocation system

Genes assigned to this bin (3):
- CAN.G1089.21
- CAN.G480.14
- CAN.G940.1
